Organism: Samsonia erythrinae. Proteins placed by automatic annotation (unreviewed entries).

Sub-pathway: glycerone phosphate from L-rhamnose
Step 1 of 3: L-rhamnose isomerase (EC 5.3.1.14). Genes: rhaA (EDC54_102175, A0A4R3VRS4)
  L-rhamnopyranose = L-rhamnulose [RHEA:23160]
Step 2 of 3: rhamnulokinase (EC 2.7.1.5). Genes: rhaB (EDC54_102176, A0A4R3VS16)
  L-rhamnulose + ATP = L-rhamnulose 1-phosphate + ADP + H(+) [RHEA:20117]
Step 3 of 3: rhamnulose-1-phosphate aldolase (EC 4.1.2.19). Genes: rhaD (EDC54_102174, A0A4R3VM27)
  L-rhamnulose 1-phosphate = (S)-lactaldehyde + dihydroxyacetone phosphate [RHEA:19689]

Pathway: L-rhamnose degradation (carbohydrate degradation) in Samsonia erythrinae.
